MapMan bin: Protein modification > S-nitrosylation > protein-S-nitrosothiol reductase (TRX5)
Species: Malus domestica
Database: MapMan bin assignment (PLAZA 5.0)
Identifier: 18.7.2
Parent bin: Protein modification > S-nitrosylation

Genes assigned to this bin (4):
- MD15G1251000
- MD15G1020900
- MD15G1021000
- MD08G1023500
